A KEGG organism pathway
Organism: Anaerocellum danielii (Prokaryotes > Bacteria > other Bacillota > Anaerocellum)
Genes are placed on KEGG's reference pathway by orthology. The organism may not use every step.

## Reaction sequence 1 (genes listed for only part of it)
1. Pyruvate + Thiamin diphosphate => 2-(alpha-Hydroxyethyl)thiamine diphosphate. Reaction R00014. No gene is listed for this step.
2. 2-(alpha-Hydroxyethyl)thiamine diphosphate + Enzyme N6-(lipoyl)lysine => [Dihydrolipoyllysine-residue acetyltransferase] S-acetyldihydrolipoyllysine + Thiamin diphosphate. Reaction R03270. No gene is listed for this step.
3. [Dihydrolipoyllysine-residue acetyltransferase] S-acetyldihydrolipoyllysine <=> Acetyl-CoA + Enzyme N6-(dihydrolipoyl)lysine. Acetyl-CoA + Enzyme N6-(dihydrolipoyl)lysine <=> CoA + [Dihydrolipoyllysine-residue acetyltransferase] S-acetyldihydrolipoyllysine (R02569, EC 2.3.1.12). Catalysed by pyruvate dehydrogenase E2 component (dihydrolipoyllysine-residue acetyltransferase): SOJ16_000689.
Alternative to steps 1-3: Pyruvate => Acetyl-CoA. Pyruvate + CoA + NAD+ <=> Acetyl-CoA + CO2 + NADH + H+ (R00209, EC 1.2.1.104). Catalysed by dihydrolipoyl dehydrogenase: SOJ16_000691; pyruvate dehydrogenase E2 component (dihydrolipoyllysine-residue acetyltransferase): SOJ16_000689. Alternatively: 2 Reduced ferredoxin + Acetyl-CoA + CO2 + 2 H+ <=> 2 Oxidized ferredoxin + Pyruvate + CoA (R01196, EC 1.2.7.1, 1.2.7.11). Catalysed by pyruvate ferredoxin oxidoreductase alpha subunit: porA (SOJ16_000875), SOJ16_001691; pyruvate ferredoxin oxidoreductase beta subunit: SOJ16_000876; pyruvate ferredoxin oxidoreductase delta subunit: SOJ16_000874; pyruvate ferredoxin oxidoreductase gamma subunit: SOJ16_000873, SOJ16_001692; 2-oxoglutarate/2-oxoacid ferredoxin oxidoreductase subunit alpha: SOJ16_001048; 2-oxoglutarate/2-oxoacid ferredoxin oxidoreductase subunit beta: SOJ16_001049.
4. Enzyme N6-(dihydrolipoyl)lysine <=> Enzyme N6-(lipoyl)lysine. Enzyme N6-(dihydrolipoyl)lysine + NAD+ <=> Enzyme N6-(lipoyl)lysine + NADH + H+ (R07618, EC 1.8.1.4). Catalysed by dihydrolipoyl dehydrogenase: SOJ16_000691.

## Reaction sequence 2
1. Acetyl-CoA <=> Acetyl phosphate. Acetyl-CoA + Orthophosphate <=> CoA + Acetyl phosphate (R00230, EC 2.3.1.8). Catalysed by phosphate acetyltransferase: pta (SOJ16_001459).
2. Acetyl phosphate <=> Acetate. ATP + Acetate <=> ADP + Acetyl phosphate (R00315, EC 2.7.2.1). Catalysed by acetate kinase: SOJ16_001458.

## Further reactions
Pyruvate <=> Phosphoenolpyruvate. ATP + Pyruvate + Orthophosphate <=> AMP + Phosphoenolpyruvate + Diphosphate (R00206, EC 2.7.9.1). Catalysed by pyruvate, orthophosphate dikinase: ppdK (SOJ16_001366).
Phosphoenolpyruvate => Pyruvate. ATP + Pyruvate <=> ADP + Phosphoenolpyruvate (R00200, EC 2.7.1.40). Catalysed by pyruvate kinase: pyk (SOJ16_001222).
(S)-Malate <=> Pyruvate. (S)-Malate + NAD+ <=> Pyruvate + CO2 + NADH + H+ (R00214, EC 1.1.1.38). Catalysed by malate dehydrogenase (oxaloacetate-decarboxylating): SOJ16_001014.
Acetyl-CoA => alpha-Isopropylmalate. alpha-Isopropylmalate + CoA <=> Acetyl-CoA + 3-Methyl-2-oxobutanoic acid + H2O (R01213, EC 2.3.3.13). Catalysed by 2-isopropylmalate synthase: SOJ16_000454, cimA (SOJ16_000456).
Phosphoenolpyruvate => Pyruvate. Nucleoside triphosphate + Pyruvate <=> NDP + Phosphoenolpyruvate (R02320, EC 2.7.1.40). Catalysed by pyruvate kinase: pyk.
Oxaloacetate <=> Phosphoenolpyruvate. GTP + Oxaloacetate <=> GDP + Phosphoenolpyruvate + CO2 (R00431, EC 4.1.1.32). Catalysed by phosphoenolpyruvate carboxykinase (GTP): SOJ16_000339.
Oxaloacetate <=> Phosphoenolpyruvate. ITP + Oxaloacetate <=> IDP + Phosphoenolpyruvate + CO2 (R00726, EC 4.1.1.32). Catalysed by phosphoenolpyruvate carboxykinase (GTP): SOJ16_000339.
Oxaloacetate => Pyruvate. Oxaloacetate + 2 Sodium cation <=> Pyruvate + CO2 + 2 Sodium cation (R12212, EC 7.2.4.2). Catalysed by oxaloacetate decarboxylase (Na+ extruding) subunit alpha: SOJ16_001276, SOJ16_002434.
(S)-Malate <=> Fumarate. (S)-Malate <=> Fumarate + H2O (R01082, EC 4.2.1.2). Catalysed by fumarate hydratase subunit beta: SOJ16_000462.
(S)-Lactate <=> Pyruvate. (S)-Lactate + NAD+ <=> Pyruvate + NADH + H+ (R00703, EC 1.1.1.27). Catalysed by L-lactate dehydrogenase: SOJ16_001911.
(R)-S-Lactoylglutathione => (R)-Lactate. (R)-S-Lactoylglutathione + H2O <=> Glutathione + (R)-Lactate (R01736, EC 3.1.2.6). Catalysed by hydroxyacylglutathione hydrolase: SOJ16_001947.

The pathway described above: Pyruvate metabolism - Anaerocellum danielii
KEGG pathway cdan00620
Class: Metabolism > Carbohydrate metabolism

## Modules complete in this genome
Phosphate acetyltransferase-acetate kinase pathway, acetyl-CoA => acetate (M00579)
Pyruvate oxidation, pyruvate => acetyl-CoA (M00307)
